# Herpes simplex virus 1 infection - Chamaea fasciata (wrentit)
KEGG pathway cfai05168
Organism: Chamaea fasciata (wrentit) (Eukaryotes > Animals > Birds > Passeriformes)
Genes are placed on KEGG's reference pathway by orthology. The organism may not use every step.
Only part of this genome's gene assignments is listed here.
Class: Human Diseases > Infectious disease: viral

## Interactions and regulation (reference wiring, genes placed by orthology)
  TRAF2/TRAF5 acts indirectly on CHUK group (CHUK, IKBKB, IKBKG, 136304223 [IKBKB]) (phosphorylation).
  CHUK group phosphorylates NFKBIA.
  ITGB3 activates SRC.
  SRC activates SYK.
  SYK activates CARD9.
  136291238 [TLR2]/136291239 [TLR2] activates MYD88.
  MYD88 activates the complex of IRAK4 + TRAF6.
  The complex of IRAK4 + TRAF6 activates CHUK and the complex of TAB1/TAB2 + MAP3K7.
  The complex of TAB1/TAB2 + MAP3K7 activates CHUK group.
  NFKB1/RELA induces expression of BIRC2, NFKB1 and RELA.
  NFKB1/RELA induces expression of 136302741 [IL1B], 136299847 [CCL5], IL6 and IL12B/136290837 [IL12B].
  RIGI activates MAVS.
  MAVS activates the complex of IRAK4 + TRAF6 and TRAF3.
  TRAF3 activates TBK1.
  IFIH1 activates MAVS.
  PPP1CB/PPP1CA/PPP1CC inhibits EIF2S1 by dephosphorylation.
  IFNG activates IFNGR1.
  IFNGR1 binds JAK1/JAK2.
  JAK1/JAK2 activates STAT1 by phosphorylation.
  IFNAR2 binds JAK1.
  JAK1 activates STAT1 by phosphorylation.
  SOCS3 inhibits JAK1.
  136304206 [ABCB2] binds the complex of PDIA3 + CALR.
  SRSF1 group (SRSF1, SRSF2, SRSF3, SRSF5, SRSF6, SRSF4, SRSF7, 136292475 [SRSF4_5_6], 136286268 [SRSF7]) has lost its interaction with 136305994 [NXF].
  PIK3CA group (PIK3CA, PIK3CB, PIK3CD, PIK3R1, PIK3R3, PIK3R2) activates Phosphatidylinositol-3,4,5-trisphosphate.
  Phosphatidylinositol-3,4,5-trisphosphate activates AKT3/AKT1/AKT2.
  AKT3/AKT1/AKT2 inhibits the complex of TSC1 + TSC2.
  The complex of TSC1 + TSC2 inhibits RHEB.
  RHEB activates MTOR.
  MTOR inhibits EIF4EBP1.
  TNFRSF1A indirectly activates TRADD.
  BID activates BAK1.
  BAK1 activates CYCS.
  CYCS activates CASP9.
  CASP9 activates CASP3.
  BCL2 inhibits BAK1.
  APAF1 activates CASP9.

## Genes
  PIK3CA (136295174): phosphatidylinositol-4,5-bisphosphate 3-kinase catalytic subunit alpha/beta/delta [K00922; EC 2.7.1.153]
  PIK3CB (136295427): phosphatidylinositol-4,5-bisphosphate 3-kinase catalytic subunit alpha/beta/delta [K00922; EC 2.7.1.153]
  PIK3CD (136300494): phosphatidylinositol-4,5-bisphosphate 3-kinase catalytic subunit alpha/beta/delta [K00922; EC 2.7.1.153]
  APAF1 (136289525): apoptotic protease-activating factor [K02084]
  BCL2 (136291645): apoptosis regulator Bcl-2 [K02161]
  CASP3 (136291142): caspase 3 [K02187; EC 3.4.22.56]
  NFKB1 (136291333): nuclear factor NF-kappa-B p105 subunit [K02580]
  PIK3R1 (136288279): phosphoinositide-3-kinase regulatory subunit alpha/beta/delta [K02649]
  PIK3R3 (136294716): phosphoinositide-3-kinase regulatory subunit alpha/beta/delta [K02649]
  PIK3R2 (136302255): phosphoinositide-3-kinase regulatory subunit alpha/beta/delta [K02649]
  TNFRSF1A (136284866): tumor necrosis factor receptor superfamily member 1A [K03158]
  TRADD (136295761): tumor necrosis factor receptor type 1-associated DEATH domain protein [K03171]
  TRAF2 (136299528): TNF receptor-associated factor 2 [K03173; EC 2.3.2.27]
  TRAF3 (136292730): TNF receptor-associated factor 3 [K03174]
  TRAF6 (136292316): TNF receptor-associated factor 6 [K03175; EC 2.3.2.27]
  EIF2S1 (136292490): translation initiation factor 2 subunit 1 [K03237]
  EIF2B5 (136295124): translation initiation factor eIF-2B subunit epsilon [K03240]
  EIF2B3 (136294695): translation initiation factor eIF-2B subunit gamma [K03241]
  EIF2B2 (136292594): translation initiation factor eIF-2B subunit beta [K03754]
  C3 (136305235): complement component 3 [K03990]
  FASLG (136294892): tumor necrosis factor ligand superfamily member 6 [K04389]
  CASP9 (136300618): caspase 9 [K04399; EC 3.4.22.62]
  TAB1 (136289900): TAK1-binding protein 1 [K04403]
  TAB2 (136286842): TAK1-binding protein 2 [K04404]
  MAP3K7 (136287121): mitogen-activated protein kinase kinase kinase 7 [K04427; EC 2.7.11.25]
  JAK2 (136288090): Janus kinase 2 [K04447; EC 2.7.10.2]
  AKT3 (136286681): RAC serine/threonine-protein kinase [K04456; EC 2.7.11.1]
  AKT1 (136292761): RAC serine/threonine-protein kinase [K04456; EC 2.7.11.1]
  AKT2 (136305428): RAC serine/threonine-protein kinase [K04456; EC 2.7.11.1]
  CHUK (136294195): inhibitor of nuclear factor kappa-B kinase subunit alpha [K04467; EC 2.7.11.10]
  136302741: interleukin 1 beta [K04519]
  BCL2L1 (136298390): Bcl-2-like 1 (apoptosis regulator Bcl-X) [K04570]
  IFNG (136290192): interferon gamma [K04687]
  SOCS3 (136299037): suppressor of cytokine signaling 3 [K04696]
  BID (136289958): BH3 interacting domain death agonist [K04726]
  MYD88 (136299628): myeloid differentiation primary response protein MyD88 [K04729]
  IRAK4 (136289380): interleukin-1 receptor-associated kinase 4 [K04733; EC 2.7.11.1]
  NFKBIA (136292556): NF-kappa-B inhibitor alpha [K04734]
  RELA (136304712): transcription factor p65 [K04735]
  IFNAR2 (136285715): interferon receptor 2 [K05131]
  IFNGR1 (136286869): interferon gamma receptor 1 [K05132]
  TLR3 (136291126): toll-like receptor 3 [K05401]
  IL6 (136296644): interleukin 6 [K05405]
  TBK1 (136289410): TANK-binding kinase 1 [K05410; EC 2.7.11.10]
  136290837: interleukin 12B [K05425]
  IL12B (136297462): interleukin 12B [K05425]
  136304206: ATP-binding cassette, subfamily B (MDR/TAP), member 2 [K05653; EC 7.4.2.14]
  SRC (136298212): tyrosine-protein kinase Src [K05704; EC 2.7.10.2]
  SYK (136288464): spleen tyrosine kinase [K05855; EC 2.7.10.2]
  PPP1CB (136286655): serine/threonine-protein phosphatase PP1 catalytic subunit [K06269; EC 3.1.3.16]
  PPP1CA (136292084): serine/threonine-protein phosphatase PP1 catalytic subunit [K06269; EC 3.1.3.16]
  PPP1CC (136298626): serine/threonine-protein phosphatase PP1 catalytic subunit [K06269; EC 3.1.3.16]
  ITGB3 (136301813): integrin beta 3 [K06493]
  CD74 (136297466): CD74 antigen [K06505]
  MTOR (136300490): serine/threonine-protein kinase mTOR [K07203; EC 2.7.11.1]
  EIF4EBP1 (136302801): eukaryotic translation initiation factor 4E binding protein 1 [K07205]
  TSC1 (136299695): tuberous sclerosis 1 [K07206]
  TSC2 (136297699): tuberous sclerosis 2 [K07207]
  RHEB (136299509): Ras homolog enriched in brain [K07208]
  IKBKB (136302731): inhibitor of nuclear factor kappa-B kinase subunit beta [K07209; EC 2.7.11.10]
  136304223: inhibitor of nuclear factor kappa-B kinase subunit beta [K07209; EC 2.7.11.10]
  IKBKG (136303655): inhibitor of nuclear factor kappa-B kinase subunit gamma [K07210]
  PTPN11 (136298587): tyrosine-protein phosphatase non-receptor type 11 [K07293; EC 3.1.3.48]
  PDIA3 (136296883): protein disulfide-isomerase A3 [K08056; EC 5.3.4.1]
  CALR (136305690): calreticulin [K08057]
  CYCS (136296446): cytochrome c [K08738]
  POU2F3 (136300824): POU domain transcription factor, class 2 [K09364]
  POU2F1 (136304505): POU domain transcription factor, class 2 [K09364]
  TRAF5 (136286590): TNF receptor-associated factor 5 [K09849]
  136291238: toll-like receptor 2 type-2 [K10159]
  136291239: toll-like receptor 2 type-1 [K10159]
  JAK1 (136294823): Janus kinase 1 [K11217; EC 2.7.10.2]
  STAT1 (136293164): signal transducer and activator of transcription 1 [K11220]
  136299847: C-C motif chemokine 5 [K12499]
  RIGI (136288409): ATP-dependent RNA helicase DDX58 [K12646; EC 5.6.2.6]
  IFIH1 (136293358): interferon-induced helicase C domain-containing protein 1 [K12647; EC 5.6.2.6]
  MAVS (136290858): mitochondrial antiviral-signaling protein [K12648]
  CARD9 (136299389): caspase recruitment domain-containing protein 9 [K12794]
  ALYREF (136299358): THO complex subunit 4 [K12881]
  SRSF1 (136299819): serine/arginine-rich splicing factor 1 [K12890]
  SRSF2 (136299275): serine/arginine-rich splicing factor 2/8 [K12891]
  SRSF3 (136301063): serine/arginine-rich splicing factor 3 [K12892]
  SRSF5 (136292465): serine/arginine-rich splicing factor 4/5/6 [K12893]
  136292475: serine/arginine-rich splicing factor 4/5/6 [K12893]
  SRSF6 (136298475): serine/arginine-rich splicing factor 4/5/6 [K12893]
  SRSF4 (136301556): serine/arginine-rich splicing factor 4/5/6 [K12893]
  SRSF7 (136286267): serine/arginine-rich splicing factor 7 [K12896]
  136286268: serine/arginine-rich splicing factor 7 [K12896]
  BAK1 (136301154): Bcl-2 homologous antagonist/killer [K14021]
  136305994: nuclear RNA export factor [K14284]
  BIRC2 (136285073): baculoviral IAP repeat-containing protein 2/3 [K16060]
  HCFC2 (136289798): host cell factor 2 [K27390]
